DNA replication in Petasospora fabianii

Class: Genetic information processing. Proteins placed by automatic annotation (unreviewed entries).

Member: ribonucleoside-diphosphate reductase (EC 1.17.4.1). Genes: BON22_4312 (A0A1V2L2P1), BON22_3516 (A0A1V2L4C2)
  a 2'-deoxyribonucleoside 5'-diphosphate + [thioredoxin]-disulfide + H2O = a ribonucleoside 5'-diphosphate + [thioredoxin]-dithiol [RHEA:23252]
